Limonene and pinene degradation in Mycobacterium shigaense
Subsystem of 722731.3 (emmamglass/ProbioticsAndWomensHealth), a genome-scale metabolic model of Mycobacterium shigaense. It holds 10 reactions and 72 genes.
The model file names no subsystems; reactions are grouped by the subsystem or pathway that their identifiers have in BiGG, VMH, KEGG or MetaCyc, so a group may be only a fragment of its pathway.
The model names genes by KEGG entries, such as mshg:MSG_00823. These are probably homologs, not this organism's own genes.

- cis-2-Methyl-5-isopropylhexa-2,5-dienoyl-CoA + H2O <=> 3-Hydroxy-2,6-dimethyl-5-methylene-heptanoyl-CoA in the cytosol. cis-2-Methyl-5-isopropylhexa-2,5-dienoyl-CoA hydro-lyase (EC 4.2.1.17), encoded by mshg:MSG_00823 or mshg:MSG_04145 or mshg:MSG_04537 or mshg:MSG_03954 or mabl:MMASJCM_0779 or mshg:MSG_04325 or mmal:CKJ54_12780 or mshg:MSG_04835 or mshg:MSG_00674 or mshg:MSG_02537 or sdf:ACG33_12435 or mshg:MSG_01416 or mshg:MSG_03953 or mshg:MSG_04502 or mshg:MSG_00864 or mshg:MSG_01732 or mshg:MSG_03862 or mshg:MSG_01516 or mshg:MSG_04737 or mshg:MSG_03508 or mye:AB431_01850 or mshg:MSG_04212 or mshg:MSG_00410 or mshg:MSG_02143 or mshg:MSG_00866 or mshg:MSG_01849 or mshg:MSG_04473 or mshg:MSG_02533 or mshg:MSG_04071 or mcht:MCHIJ_42380.
- trans-2-Methyl-5-isopropylhexa-2,5-dienoyl-CoA + H2O <=> 3-Hydroxy-2,6-dimethyl-5-methylene-heptanoyl-CoA in the cytosol. trans-2-Methyl-5-isopropylhexa-2,5-dienoyl-CoA hydro-lyase (EC 4.2.1.17), encoded by mshg:MSG_00823 or mshg:MSG_04145 or mshg:MSG_04537 or mshg:MSG_03954 or mabl:MMASJCM_0779 or mshg:MSG_04325 or mmal:CKJ54_12780 or mshg:MSG_04835 or mshg:MSG_00674 or mshg:MSG_02537 or sdf:ACG33_12435 or mshg:MSG_01416 or mshg:MSG_03953 or mshg:MSG_04502 or mshg:MSG_00864 or mshg:MSG_01732 or mshg:MSG_03862 or mshg:MSG_01516 or mshg:MSG_04737 or mshg:MSG_03508 or mye:AB431_01850 or mshg:MSG_04212 or mshg:MSG_00410 or mshg:MSG_02143 or mshg:MSG_00866 or mshg:MSG_01849 or mshg:MSG_04473 or mshg:MSG_02533 or mshg:MSG_04071 or mcht:MCHIJ_42380.
- (4S,7R)-4-Isopropenyl-7-methyl-2-oxo-oxepanone + H2O => (3S)-6-Hydroxy-3-isopropenyl-heptanoate + H+ in the cytosol. 4-isopropenyl-7-methyloxepan-2-one lactonohydrolase (EC 3.1.1.83), encoded by age:AA314_00828 or rhz:RHPLAN_03320 or mlv:CVS47_01889 or pseh:XF36_18485 or lmoi:VV02_16325 or rav:AAT18_08575 or lmoi:VV02_08280 or sok:D0B54_21555 or nad:NCTC11293_06010 or myo:OEM_31040 or mrm:A7982_12321 or mul:MUL_2832 or mia:OCU_18760 or pmob:HG718_09215 or ams:AMIS_59670 or dsu:Dsui_1821 or metd:C0214_05695.
- (1R,2R,4S)-1-methyl-4-(prop-1-en-2-yl)cyclohexane-1,2-diol => (4S)-Limonene-1,2-epoxide + H2O in the cytosol. limonene-1,2-epoxide hydrolase (EC 3.3.2.8), encoded by mgro:FZ046_16945 or mshg:MSG_01792 or alh:G6N82_09360 or mshg:MSG_01455.
- Limonene-1,2-diol => Limonene oxide + H2O in the cytosol. limonene-1,2-epoxide hydrolase (EC 3.3.2.8), encoded by mgro:FZ046_16945 or mshg:MSG_01792 or alh:G6N82_09360 or mshg:MSG_01455.
- (+)-Limonene + NADPH + O2 + H+ => H2O + NADP + Limonene oxide in the cytosol. limonene,NADPH:oxygen oxidoreductase (EC 1.14.13.107), encoded by psee:FRP1_26290 or myv:G155_01850 or rqi:C1M55_23100 or sacg:FDZ84_00685 or apra:G3A50_17825 or mche:BB28_02480 or mes:Meso_3721 or mshg:MSG_02711 or sphj:BSL82_10485 or pdx:Psed_2538 or mshg:MSG_04611 or sphd:HY78_18285.
- Limonene + NADH + O2 + H+ => (4S)-Limonene-1,2-epoxide + H2O + NAD in the cytosol. (S)-limonene,NADH:oxygen oxidoreductase (EC 1.14.13.107), encoded by psee:FRP1_26290 or myv:G155_01850 or rqi:C1M55_23100 or sacg:FDZ84_00685 or apra:G3A50_17825 or mche:BB28_02480 or mes:Meso_3721 or mshg:MSG_02711 or sphj:BSL82_10485 or pdx:Psed_2538 or mshg:MSG_04611 or sphd:HY78_18285.
- NADH + O2 + H+ + (+)-Limonene => H2O + NAD + Limonene oxide in the cytosol. Limonene 1,2-Monooxygenase (EC 1.14.13.107), encoded by psee:FRP1_26290 or myv:G155_01850 or rqi:C1M55_23100 or sacg:FDZ84_00685 or apra:G3A50_17825 or mche:BB28_02480 or mes:Meso_3721 or mshg:MSG_02711 or sphj:BSL82_10485 or pdx:Psed_2538 or mshg:MSG_04611 or sphd:HY78_18285.
- NADPH + O2 + H+ + Limonene => H2O + NADP + (4S)-Limonene-1,2-epoxide in the cytosol. (S)-limonene,NADPH:oxygen oxidoreductase (EC 1.14.13.107), encoded by psee:FRP1_26290 or myv:G155_01850 or rqi:C1M55_23100 or sacg:FDZ84_00685 or apra:G3A50_17825 or mche:BB28_02480 or mes:Meso_3721 or mshg:MSG_02711 or sphj:BSL82_10485 or pdx:Psed_2538 or mshg:MSG_04611 or sphd:HY78_18285.
- Perillaldehyde + H2O + NAD <=> Perillic acid + NADH + 2 H+ in the cytosol. Aldehyde:NAD+ oxidoreductase (EC 1.2.1.3), encoded by mshg:MSG_03551 or mshg:MSG_04428 or mshg:MSG_00310 or mshg:MSG_00237 or mshg:MSG_00415 or myv:G155_01255 or sld:T261_0279 or mshg:MSG_03802 or mshg:MSG_03871.

Genes: mshg:MSG_00823, mshg:MSG_04145, mshg:MSG_04537, mshg:MSG_03954, mabl:MMASJCM_0779, mshg:MSG_04325, mmal:CKJ54_12780, mshg:MSG_04835, mshg:MSG_00674, mshg:MSG_02537, sdf:ACG33_12435, mshg:MSG_01416, mshg:MSG_03953, mshg:MSG_04502, mshg:MSG_00864, mshg:MSG_01732, mshg:MSG_03862, mshg:MSG_01516, mshg:MSG_04737, mshg:MSG_03508, mye:AB431_01850, mshg:MSG_04212, mshg:MSG_00410, mshg:MSG_02143, mshg:MSG_00866, mshg:MSG_01849, mshg:MSG_04473, mshg:MSG_02533, mshg:MSG_04071, mcht:MCHIJ_42380, age:AA314_00828, rhz:RHPLAN_03320, mlv:CVS47_01889, pseh:XF36_18485, lmoi:VV02_16325, rav:AAT18_08575, lmoi:VV02_08280, sok:D0B54_21555, nad:NCTC11293_06010, myo:OEM_31040, mrm:A7982_12321, mul:MUL_2832, mia:OCU_18760, pmob:HG718_09215, ams:AMIS_59670, dsu:Dsui_1821, metd:C0214_05695, mgro:FZ046_16945, mshg:MSG_01792, alh:G6N82_09360, mshg:MSG_01455, psee:FRP1_26290, myv:G155_01850, rqi:C1M55_23100, sacg:FDZ84_00685, apra:G3A50_17825, mche:BB28_02480, mes:Meso_3721, mshg:MSG_02711, sphj:BSL82_10485, pdx:Psed_2538, mshg:MSG_04611, sphd:HY78_18285, mshg:MSG_03551, mshg:MSG_04428, mshg:MSG_00310, mshg:MSG_00237, mshg:MSG_00415, myv:G155_01255, sld:T261_0279, mshg:MSG_03802, mshg:MSG_03871